Organism: Promethearchaeum syntrophicum, genome GCF_008000775.1 (Asgardarchaeota); 7 of 16 orthologous groups of one pathway present.

- RsmA, 16S rRNA A1518 and A1519 N6-dimethyltransferase RsmA/KsgA/DIM1 (COG0030; EC 2.1.1.182): DSAG12_RS04395 (WP_162306558.1, 322 aa)
- RsmB, 16S rRNA C967 or C1407 C5-methylase, RsmB/RsmF family (COG0144; EC 2.1.1.176): DSAG12_RS06275 (WP_147662354.1, 326 aa), DSAG12_RS11550 (WP_147663375.1, 449 aa), DSAG12_RS11810 (WP_162306695.1, 443 aa), DSAG12_RS13940 (WP_147663906.1, 481 aa)
- RsmC, 16S rRNA G1207 or 23S rRNA G1835 methylase RsmC/RlmG (COG2813; EC 2.1.1.172;EC 2.1.1.174): DSAG12_RS01865 (WP_147661514.1, 237 aa)
- Nop10, rRNA maturation protein Nop10 (COG2260): DSAG12_RS18910 (WP_147664860.1, 62 aa)
- Tsr3, rRNA processing protein Tsr3, pseudoU aminocarboxypropyltransferase (COG2042; EC 2.5.1.-): DSAG12_RS03320 (WP_147661787.1, 160 aa)
- GAR1, rRNA processing protein Gar1 (COG3277): DSAG12_RS17975 (WP_147664682.1, 109 aa)
- RlmE, 16S rRNA U1369 methylase RlmE/FtsJ (COG0293): DSAG12_RS05930 (WP_162306588.1, 214 aa)
Not found in this genome: RsmD (COG0742), RsmE (COG1385), RsmG (COG0357), RmsH (COG0275), RsmI (COG0313), RimM (COG0806), RsuA (COG1187), IMP4 (COG2136), YbeY (COG0319)

Pathway or system: 16S rRNA modification.
